protein > targeting > mitochondria
Chlamydomonas reinhardtii, MapMan bin assignment (MapMan 3, JGI v5.5)

Identifier: 29.3.2
Parent bin: protein > targeting

Genes assigned to this bin (18):
CHLRE_12g514900v5, CHLRE_03g183100v5, CHLRE_12g511100v5, CHLRE_12g513150v5, CHLRE_01g050400v5, CHLRE_03g177850v5, CHLRE_01g054950v5, CHLRE_16g650800v5, CHLRE_01g033400v5, CHLRE_10g452650v5, CHLRE_10g436900v5, CHLRE_16g660800v5, CHLRE_12g534600v5, CHLRE_10g437500v5, CHLRE_10g434250v5, CHLRE_06g308900v5, CHLRE_09g405550v5, CHLRE_02g117300v5
